Organism: Noviherbaspirillum cavernae. Proteins placed by automatic annotation (unreviewed entries).

Sub-pathway: GMP from XMP (L-Gln route)
Step 1 of 1: GMP synthase (glutamine-hydrolyzing) (EC 6.3.5.2). Genes: guaA (D3870_09305, A0A418X157)
  XMP + L-glutamine + ATP + H2O = GMP + L-glutamate + AMP + diphosphate + 2 H(+) [RHEA:11680]

Pathway: GMP biosynthesis (purine metabolism) in Noviherbaspirillum cavernae.
